A KEGG organism pathway
Organism: Slackia heliotrinireducens (Prokaryotes > Bacteria > Actinomycetota > Slackia)
Genes are placed on KEGG's reference pathway by orthology. The organism may not use every step.

Genes
- Shel_01030: molecular chaperone of HSP90 family [K04079]
- Shel_08640: tRNA-Met [K14230]
- Shel_09430: tRNA-Met [K14230]
- Shel_26130: tRNA-Met [K14230]
- Shel_01160: chaperone protein DnaK [K04043]
- Shel_05490: chaperonin GroL [K04077; EC 5.6.1.7]
- Shel_25000: chaperonin GroEL [K04077; EC 5.6.1.7]

This pathway is Integrated stress response (ISR) signaling pathway - Slackia heliotrinireducens.
KEGG pathway shi04156
Class: Cellular Processes > Cell growth and death
